NAD(+) biosynthesis in Belliella baltica DSM 15883

Class: Cofactor biosynthesis. Proteins placed by automatic annotation (unreviewed entries).

Sub-pathway: nicotinate D-ribonucleotide from nicotinate
Step 1 of 1: nicotinate phosphoribosyltransferase (EC 6.3.4.21). Genes: Belba_2481 (I3Z718)
  5-phospho-alpha-D-ribose 1-diphosphate + nicotinate + ATP + H2O = nicotinate beta-D-ribonucleotide + ADP + phosphate + diphosphate [RHEA:36163]

Sub-pathway: quinolinate from L-kynurenine
Step 1 of 3: kynurenine 3-monooxygenase (EC 1.14.13.9). Genes: kmo (Belba_0758, I3Z2E2)
  L-kynurenine + NADPH + O2 + H(+) = 3-hydroxy-L-kynurenine + NADP(+) + H2O [RHEA:20545]
Step 2 of 3: kynureninase (EC 3.7.1.3). Genes: kynU (Belba_0757, I3Z2E1)
  3-hydroxy-L-kynurenine + H2O = 3-hydroxyanthranilate + L-alanine + H(+) [RHEA:25143]
  L-kynurenine + H2O = anthranilate + L-alanine + H(+) [RHEA:16813]
Step 3 of 3: 3-hydroxyanthranilate 3,4-dioxygenase (EC 1.13.11.6). Genes: nbaC (Belba_0756, I3Z2E0)
  3-hydroxyanthranilate + O2 = (2Z,4Z)-2-amino-3-carboxymuconate 6-semialdehyde [RHEA:17953]

Sub-pathway: nicotinate D-ribonucleotide from quinolinate
Step 1 of 1: nicotinate-nucleotide diphosphorylase (carboxylating) (EC 2.4.2.19). Genes: Belba_1161 (I3Z3H8)
  nicotinate beta-D-ribonucleotide + CO2 + diphosphate = quinolinate + 5-phospho-alpha-D-ribose 1-diphosphate + 2 H(+) [RHEA:12733]

Sub-pathway: deamido-NAD(+) from nicotinate D-ribonucleotide
Step 1 of 1: nicotinate-nucleotide adenylyltransferase (EC 2.7.7.18). Genes: nadD (Belba_0434, I3Z1H5)
  nicotinate beta-D-ribonucleotide + ATP + H(+) = deamido-NAD(+) + diphosphate [RHEA:22860]

Sub-pathway: NAD(+) from deamido-NAD(+) (L-Gln route)
Step 1 of 1: NAD(+) synthase (glutamine-hydrolyzing) (EC 6.3.5.1). Genes: nadE (Belba_3387, I3Z9H2)
  deamido-NAD(+) + L-glutamine + ATP + H2O = L-glutamate + AMP + diphosphate + NAD(+) + H(+) [RHEA:24384]

Not placed at a step:
Other members. Genes: Belba_2473 (I3Z711)
